L-cysteine biosynthesis in Thermonema lapsum

Class: Amino-acid biosynthesis. Proteins placed by automatic annotation (unreviewed entries).

Sub-pathway: L-cysteine from L-homocysteine and L-serine
Step 1 of 2: cystathionine beta-synthase (EC 4.2.1.22). Genes: FHS56_000603 (A0A846MP58)
  L-homocysteine + L-serine = L,L-cystathionine + H2O [RHEA:10112]
